# Cellular respiration > oxidative phosphorylation > NADH dehydrogenase complex > non-core modules > beta subcomplex > component NDUFB10

Organism: Spirodela polyrhiza
Source: MapMan bin assignment (PLAZA 5.0)

Genes assigned to this bin (1):
- Spipo30G0005300

Identifier: 2.4.1.4.2.8
Parent bin: Cellular respiration > oxidative phosphorylation > NADH dehydrogenase complex > non-core modules > beta subcomplex
